16S rRNA modification in Polynucleobacter asymbioticus QLW-P1DMWA-1

Genome GCF_000016345.1 (Betaproteobacteria); 11 of 16 orthologous groups present.

- RsmA, 16S rRNA A1518 and A1519 N6-dimethyltransferase RsmA/KsgA/DIM1 (COG0030; EC 2.1.1.182): PNUC_RS09685 (WP_011903702.1, 258 aa)
  adenosine(1518)/adenosine(1519) in 16S rRNA + 4 S-adenosyl-L-methionine = N(6)-dimethyladenosine(1518)/N(6)-dimethyladenosine(1519) in 16S rRNA + 4 S-adenosyl-L-homocysteine + 4 H(+)
- RsmB, 16S rRNA C967 or C1407 C5-methylase, RsmB/RsmF family (COG0144; EC 2.1.1.176): PNUC_RS09030 (WP_048812155.1, 519 aa), PNUC_RS10760 (WP_011903911.1, 438 aa)
  cytidine(967) in 16S rRNA + S-adenosyl-L-methionine = 5-methylcytidine(967) in 16S rRNA + S-adenosyl-L-homocysteine + H(+)
- RsmD, 16S rRNA G966 N2-methylase RsmD (COG0742; EC 2.1.1.171): PNUC_RS09980 (WP_011903760.1, 196 aa)
  guanosine(966) in 16S rRNA + S-adenosyl-L-methionine = N(2)-methylguanosine(966) in 16S rRNA + S-adenosyl-L-homocysteine + H(+)
- RsmE, 16S rRNA U1498 N3-methylase RsmE (COG1385; EC 2.1.1.193): PNUC_RS01205 (WP_011902072.1, 253 aa)
  uridine(1498) in 16S rRNA + S-adenosyl-L-methionine = N(3)-methyluridine(1498) in 16S rRNA + S-adenosyl-L-homocysteine + H(+)
- RsmG, 16S rRNA G527 N7-methylase RsmG (COG0357; EC 2.1.1.170): PNUC_RS00080 (WP_011901864.1, 222 aa)
  guanosine(527) in 16S rRNA + S-adenosyl-L-methionine = N(7)-methylguanosine(527) in 16S rRNA + S-adenosyl-L-homocysteine
- RmsH, 16S rRNA C1402 N4-methylase RsmH (COG0275; EC 2.1.1.199): PNUC_RS00865 (WP_011902005.1, 316 aa)
  cytidine(1402) in 16S rRNA + S-adenosyl-L-methionine = N(4)-methylcytidine(1402) in 16S rRNA + S-adenosyl-L-homocysteine + H(+)
- RsmI, 16S rRNA C1402 (ribose-2'-O) methylase RsmI (COG0313; EC 2.1.1.198): PNUC_RS00175 (WP_011901882.1, 298 aa), PNUC_RS02060 (WP_011902238.1, 256 aa)
  cytidine(1402) in 16S rRNA + S-adenosyl-L-methionine = 2'-O-methylcytidine(1402) in 16S rRNA + S-adenosyl-L-homocysteine + H(+)
- RimM, 16S rRNA maturation factor RimM (COG0806): PNUC_RS02700 (WP_011902363.1, 188 aa)
- RsuA, 16S rRNA U516 or 23S rRNA U2605 pseudouridylate synthase RsuA (COG1187; EC 5.4.99.19): PNUC_RS01965 (WP_011902220.1, 241 aa), PNUC_RS06460 (WP_011903070.1, 587 aa), PNUC_RS10525 (WP_011903869.1, 245 aa)
  uridine(516) in 16S rRNA = pseudouridine(516) in 16S rRNA
- YbeY, 16S rRNA maturation RNase YbeY (COG0319): PNUC_RS09650 (WP_011903695.1, 155 aa)
- RlmE, 16S rRNA U1369 methylase RlmE/FtsJ (COG0293): PNUC_RS05300 (WP_011902855.1, 224 aa)
Not found in this genome: RsmC (COG2813), IMP4 (COG2136), Nop10 (COG2260), Tsr3 (COG2042), GAR1 (COG3277)
